Organism: Homo sapiens

Components:
1. E2F8 (Transcription factor E2F8, UniProt A0AVK6)
2. ANXA5 (Annexin A5, UniProt P08758)
3. OR1M1 (Olfactory receptor 1M1, UniProt Q8NGA1)
4. DPH5 (Diphthine methyl ester synthase, UniProt Q9H2P9)
5. GSX1 (GS homeobox 1, UniProt Q9H4S2)

hu.MAP: huMAP3_13754.1
Evidence: machine learning method evidence used in automatic assertion (ECO:0008004)

Complex: Predicted complex ANXA5-DPH5-E2F8-GSX1 and others
Complex Portal accession: CPX-20105